A KEGG organism pathway
Organism: Flammeovirga kamogawensis (Prokaryotes > Bacteria > Bacteroidota > Flammeovirga)
Derived from the reference map by orthology, which does not show that the pathway is active here.

## Interactions and regulation (reference wiring, genes placed by orthology)
* KM029_10595 [cheA] activates KM029_00360 [cheB]/KM029_07960 [cheBR] by phosphorylation.

## Genes
* KM029_00365: protein-glutamate O-methyltransferase CheR [K00575; EC 2.1.1.80]
* KM029_10595: chemotaxis protein CheA [K03407; EC 2.7.13.3]
* KM029_00360: chemotaxis protein CheB [K03412; EC 3.1.1.61, 3.5.1.44]
* KM029_07960: PAS domain-containing protein [K13924; EC 2.1.1.80, 3.1.1.61]

The pathway described above: Bacterial chemotaxis - Flammeovirga kamogawensis
KEGG pathway fka02030
Class: Cellular Processes > Cell motility

Chemotaxis is the process by which cells sense chemical gradients in their environment and then move towards more favorable conditions. In chemotaxis, events at the receptors control autophosphorylation of the CheA histidine kinase, and the phosphohistidine is the substrate for the response regulator CheY, which catalyzes the transfer of the phosphoryl group to a conserved aspartate. The resulting CheY-P can interact with the switch mechanism in the motor. This interaction causes a change in behavior, such as in direction or speed of rotation of flagella.
